Leishmaniasis - Mus pahari (shrew mouse)
KEGG pathway mpah05140
Organism: Mus pahari (shrew mouse) (Eukaryotes > Animals > Mammals > Rodents)
Derived from the reference map by orthology, which does not show that the pathway is active here.
Class: Human Diseases > Infectious disease: parasitic

Leishmania is an intracellular protozoan parasite of macrophages that causes visceral, mucosal, and cutaneous diseases. The parasite is transmitted to humans by sandflies, where they survive and proliferate intracellularly by deactivating the macrophage. Successful infection of Leishmania is achieved by alteration of signaling events in the host cell, leading to enhanced production of the autoinhibitory molecules like TGF-beta and decreased induction of cytokines such as IL12 for protective immunity. Nitric oxide production is also inhibited. In addition, defective expression of major histocompatibility complex (MHC) genes silences subsequent T cell activation mediated by macrophages, resulting in abnormal immune responses.

Interactions and regulation (reference wiring, genes placed by orthology)
  Tlr4/Tlr2 activates Myd88.
  Tlr4/Tlr2 indirectly activates Nos2.
  Myd88 activates Irak1/Irak4.
  Irak1/Irak4 activates Traf6.
  Traf6 activates the complex of Tab1/Tab2 + Map3k7.
  The complex of Tab1/Tab2 + Map3k7 indirectly phosphorylates Nfkbib/Nfkbia.
  Nfkbib/Nfkbia dissociates from Nfkb1/Rela.
  Nfkb1/Rela induces expression of Il1a, Il1b, Il12a/Il12b and Tnf.
  Nos2 activates Nitric oxide.
  Il4 indirectly inhibits Nos2.
  Il10 indirectly inhibits Nos2.
  C3 binds Cr1l.
  Cr1l indirectly activates Ptgs2/110315297 [PTGS2].
  Ptgs2/110315297 [PTGS2] activates Prostaglandin E2.
  C3 binds Itgam/Itgb2/110330040 [ITGB2].
  Itgam/Itgb2/110330040 [ITGB2] indirectly activates Ptgs2/110315297 [PTGS2].
  Tgfb1/Tgfb2/Tgfb3 indirectly inhibits Nos2.
  Fcgr1a/Fcgr3a/110321588 [FCGR2A] indirectly activates Mapk11 group (Mapk11, Mapk12, Mapk13, Mapk14) and Ptgs2/110315297 [PTGS2].
  Mapk11 group induces expression of Nos2 and Il12a/Il12b.
  Eef1a2/Eef1a1 activates Ptpn6.
  Ptpn6 inhibits Mapk3/Mapk1 and Jak1/Jak2 by dephosphorylation.
  Mapk3/Mapk1 activates Elk1 and Jun by phosphorylation.
  Elk1 induces expression of Fos.
  Jak1/Jak2 activates Stat1 by phosphorylation.
  Stat1 induces expression of Nos2, Il12a/Il12b and 110335433 [MHC2] group (110335433 [MHC2], 110335519 [MHC2], 110335565 [MHC2], 110335584 [MHC2], 110335630 [MHC2], 110335686 [MHC2], 110335782 [MHC2], 110335853 [MHC2], 110335947 [MHC2]).
  N-Acylsphingosine inhibits Prkcb.
  N-Acylsphingosine indirectly inhibits Mapk3/Mapk1.
  Prkcb activates the complex of Ncf2 + Ncf4 + Ncf1.
  Prkcb activates Mapk3/Mapk1 by phosphorylation.
  The complex of Ncf2 + Ncf4 + Ncf1 dissociates from the complex of Cybb + 110337603 [CYBA].
  Ifng binds the complex of Ifngr1 + Ifngr2.
  The complex of Ifngr1 + Ifngr2 binds Jak1/Jak2.
  The complex of Ifngr1 + Ifngr2 indirectly induces expression of Marcksl1.

Genes
  Nfkb1 (110319789): nuclear factor NF-kappa-B p105 subunit isoform X1 [K02580]
  Nfkbib (110325994): NF-kappa-B inhibitor beta [K02581]
  Tnf (110335791): tumor necrosis factor isoform X1 [K03156]
  Traf6 (110318382): TNF receptor-associated factor 6 [K03175; EC 2.3.2.27]
  Eef1a2 (110318163): elongation factor 1-alpha 2 [K03231]
  Eef1a1 (110328162): elongation factor 1-alpha 1 [K03231]
  C3 (110335652): complement C3 [K03990]
  Cr1l (110321621): complement component receptor 1-like protein isoform X1 [K04011]
  Mapk3 (110320020): mitogen-activated protein kinase 3 isoform X1 [K04371; EC 2.7.11.24]
  Mapk1 (110329343): mitogen-activated protein kinase 1 isoform X1 [K04371; EC 2.7.11.24]
  Elk1 (110314286): ETS domain-containing protein Elk-1 [K04375]
  Fos (110324365): proto-oncogene c-Fos isoform X1 [K04379]
  Il1a (110319393): interleukin-1 alpha [K04383]
  Tab1 (110334874): TGF-beta-activated kinase 1 and MAP3K7-binding protein 1 isoform X1 [K04403]
  Tab2 (110338176): LOW QUALITY PROTEIN: TGF-beta-activated kinase 1 and MAP3K7-binding protein 2 [K04404]
  Map3k7 (110338656): mitogen-activated protein kinase kinase kinase 7 isoform X1 [K04427; EC 2.7.11.25]
  Mapk11 (110334495): mitogen-activated protein kinase 11 isoform X1 [K04441; EC 2.7.11.24]
  Mapk12 (110334829): mitogen-activated protein kinase 12 isoform X1 [K04441; EC 2.7.11.24]
  Mapk13 (110337896): mitogen-activated protein kinase 13 [K04441; EC 2.7.11.24]
  Mapk14 (110337946): mitogen-activated protein kinase 14 isoform X1 [K04441; EC 2.7.11.24]
  Jak2 (110316808): tyrosine-protein kinase JAK2 [K04447; EC 2.7.10.2]
  Jun (110323252): transcription factor AP-1 [K04448]
  Il1b (110319321): interleukin-1 beta isoform X1 [K04519]
  Ifng (110326932): interferon gamma [K04687]
  Myd88 (110327862): myeloid differentiation primary response protein MyD88 [K04729]
  Irak1 (110313647): interleukin-1 receptor-associated kinase 1 isoform X1 [K04730; EC 2.7.11.1]
  Irak4 (110334455): interleukin-1 receptor-associated kinase 4 isoform X1 [K04733; EC 2.7.11.1]
  Nfkbia (110324484): NF-kappa-B inhibitor alpha [K04734]
  Rela (110317041): transcription factor p65 [K04735]
  Ifngr1 (110338217): interferon gamma receptor 1 [K05132]
  Ifngr2 (110330069): interferon gamma receptor 2 [K05133]
  Il12a (110320680): interleukin-12 subunit alpha [K05406]
  Il12b (110332403): interleukin-12 subunit beta [K05425]
  Il4 (110332760): interleukin-4 [K05430]
  Il10 (110322547): interleukin-10 [K05443]
  Ptpn6 (110314992): tyrosine-protein phosphatase non-receptor type 6 isoform X1 [K05697; EC 3.1.3.48]
  Itgb1 (110337225): integrin beta-1 isoform X1 [K05719]
  Itgam (110327528): integrin alpha-M isoform X1 [K06461]
  Fcgr3a (110322271): low affinity immunoglobulin gamma Fc region receptor IV [K06463]
  Itgb2 (110326926): integrin beta-2 [K06464]
  110330040: LOW QUALITY PROTEIN: integrin beta-2-like protein [K06464]
  110321588: low affinity immunoglobulin gamma Fc region receptor III isoform X1 [K06472]
  Itga4 (110317910): integrin alpha-4 [K06483]
  Fcgr1a (110320097): high affinity immunoglobulin gamma Fc receptor I [K06498]
  110335433: MHC class II antigen [K06752]
  110335519: MHC class II antigen [K06752]
  110335565: MHC class II antigen [K06752]
  110335584: MHC class II antigen [K06752]
  110335630: MHC class II antigen [K06752]
  110335686: MHC class II antigen [K06752]
  110335782: MHC class II antigen [K06752]
  110335853: MHC class II antigen [K06752]
  110335947: MHC class II antigen [K06752]
  110337603: cytochrome b-245 light chain isoform X1 [K08009]
  Ncf2 (110321813): neutrophil cytosol factor 2 isoform X1 [K08010]
  Ncf1 (110312979): neutrophil cytosol factor 1 isoform X1 [K08011]
  Ncf4 (110335015): neutrophil cytosol factor 4 [K08012]
  Tlr2 (110320724): toll-like receptor 2 [K10159]
  Tlr4 (110323586): toll-like receptor 4 [K10160]
  Jak1 (110322912): tyrosine-protein kinase JAK1 [K11217; EC 2.7.10.2]
  Stat1 (110321139): signal transducer and activator of transcription 1-alpha/beta [K11220]
  110315297: prostaglandin G/H synthase 2-like [K11987; EC 1.14.99.1]
  Ptgs2 (110321554): prostaglandin G/H synthase 2 [K11987; EC 1.14.99.1]
  Nos2 (110331408): nitric oxide synthase, inducible [K13241; EC 1.14.13.39]
  Tgfb1 (110336543): transforming growth factor beta-1 isoform X1 [K13375]
  Tgfb2 (110321649): transforming growth factor beta-2 isoform X1 [K13376]
  Tgfb3 (110324521): transforming growth factor beta-3 [K13377]
  Marcksl1 (110323068): MARCKS-related protein [K13536]
  Prkcb (110320075): protein kinase [K19662; EC 2.7.11.13]
  Cybb (110313555): cytochrome b-245 heavy chain [K21421; EC 1.-.-.-]
